Organism: Fervidicella metallireducens AeB. Proteins placed by automatic annotation (unreviewed entries).

Sub-pathway: IMP from hypoxanthine
Step 1 of 1: hypoxanthine phosphoribosyltransferase (EC 2.4.2.8). Genes: Q428_10970 (A0A017RT79), Q428_10545 (A0A017RTD6)
  IMP + diphosphate = hypoxanthine + 5-phospho-alpha-D-ribose 1-diphosphate [RHEA:17973]
  GMP + diphosphate = guanine + 5-phospho-alpha-D-ribose 1-diphosphate [RHEA:25424]

Pathway: IMP biosynthesis via salvage pathway (purine metabolism) in Fervidicella metallireducens AeB.
